Pathway: Amino sugar and nucleotide sugar metabolism - Periweissella cryptocerci
KEGG pathway wei00520
Organism: Periweissella cryptocerci (Prokaryotes > Bacteria > Bacilli > Periweissella)
Derived from the reference map by orthology, which does not show that the pathway is active here.
Only part of this genome's gene assignments is listed here.
Class: Metabolism > Glycan biosynthesis and metabolism

UDP-MurNAc biosynthesis, Fru-6P => UDP-MurNAc (module M00995, complete in this genome)
1) D-Fructose 6-phosphate => D-Glucosamine 6-phosphate. L-Glutamine + D-Fructose 6-phosphate <=> L-Glutamate + D-Glucosamine 6-phosphate (R00768, EC 2.6.1.16). Catalysed by glutamine---fructose-6-phosphate transaminase (isomerizing): glmS (EQG49_03850).
2) D-Glucosamine 6-phosphate <=> alpha-D-Glucosamine 1-phosphate. alpha-D-Glucosamine 1-phosphate <=> D-Glucosamine 6-phosphate (R02060, EC 5.4.2.10). Catalysed by phosphoglucosamine mutase: EQG49_03855.
3) alpha-D-Glucosamine 1-phosphate => N-Acetyl-alpha-D-glucosamine 1-phosphate. Acetyl-CoA + alpha-D-Glucosamine 1-phosphate <=> CoA + N-Acetyl-alpha-D-glucosamine 1-phosphate (R05332, EC 2.3.1.157). Catalysed by bifunctional UDP-N-acetylglucosamine pyrophosphorylase / glucosamine-1-phosphate N-acetyltransferase: glmU (EQG49_06490).
4) N-Acetyl-alpha-D-glucosamine 1-phosphate => UDP-N-acetyl-alpha-D-glucosamine. UTP + N-Acetyl-alpha-D-glucosamine 1-phosphate <=> Diphosphate + UDP-N-acetyl-alpha-D-glucosamine (R00416, EC 2.7.7.23). Catalysed by bifunctional UDP-N-acetylglucosamine pyrophosphorylase / glucosamine-1-phosphate N-acetyltransferase: glmU.
5) UDP-N-acetyl-alpha-D-glucosamine => UDP-N-acetyl-3-(1-carboxyvinyl)-D-glucosamine. Phosphoenolpyruvate + UDP-N-acetyl-alpha-D-glucosamine <=> UDP-N-acetyl-3-(1-carboxyvinyl)-D-glucosamine + Orthophosphate (R00660, EC 2.5.1.7). Catalysed by UDP-N-acetylglucosamine 1-carboxyvinyltransferase: EQG49_08205.
6) UDP-N-acetyl-3-(1-carboxyvinyl)-D-glucosamine => UDP-N-acetylmuramate. UDP-N-acetylmuramate + NAD+ <=> UDP-N-acetyl-3-(1-carboxyvinyl)-D-glucosamine + NADH + H+ (R03191, EC 1.3.1.98). Catalysed by UDP-N-acetylmuramate dehydrogenase: murB (EQG49_03710). Alternatively: UDP-N-acetylmuramate + NADP+ <=> UDP-N-acetyl-3-(1-carboxyvinyl)-D-glucosamine + NADPH + H+ (R03192, EC 1.3.1.98). Catalysed by UDP-N-acetylmuramate dehydrogenase: murB.

UDP-Glc biosynthesis, Glc => UDP-Glc (module M00549, complete in this genome)
1) alpha-D-Glucose => alpha-D-Glucose 6-phosphate. ATP + alpha-D-Glucose <=> ADP + alpha-D-Glucose 6-phosphate (R01786, EC 2.7.1.2). Catalysed by glucokinase: EQG49_02035.
2) alpha-D-Glucose 6-phosphate <=> D-Glucose 1-phosphate. D-Glucose 1-phosphate <=> alpha-D-Glucose 6-phosphate (R00959, EC 5.4.2.2). Catalysed by phosphoglucomutase: EQG49_05135.
3) D-Glucose 1-phosphate <=> UDP-glucose. UTP + D-Glucose 1-phosphate <=> Diphosphate + UDP-glucose (R00289, EC 2.7.7.9). Catalysed by UTP--glucose-1-phosphate uridylyltransferase: galU (EQG49_05170).

UDP-Galf biosynthesis, UDP-Glc => UDP-Galf (module M01004, complete in this genome)
1) UDP-glucose <=> UDP-alpha-D-galactose (R00291, EC 5.1.3.2). Catalysed by UDP-glucose 4-epimerase: galE (EQG49_08845).
2) UDP-alpha-D-galactose <=> UDP-alpha-D-galactofuranose (R00505, EC 5.4.99.9). Catalysed by UDP-galactopyranose mutase: glf (EQG49_03555).

Further reactions
  D-Fructose 6-phosphate <=> D-Mannose 6-phosphate. D-Mannose 6-phosphate <=> D-Fructose 6-phosphate (R00772, EC 5.3.1.8). Catalysed by mannose-6-phosphate isomerase: manA (EQG49_03805).
  D-Glucosamine 6-phosphate => D-Fructose 6-phosphate. D-Glucosamine 6-phosphate + H2O <=> D-Fructose 6-phosphate + Ammonia (R00765, EC 3.5.99.6). Catalysed by glucosamine-6-phosphate deaminase: EQG49_03845.
  N-Acetyl-D-glucosamine 6-phosphate => D-Glucosamine 6-phosphate. N-Acetyl-D-glucosamine 6-phosphate + H2O <=> D-Glucosamine 6-phosphate + Acetate (R02059, EC 3.5.1.25). Catalysed by N-acetylglucosamine-6-phosphate deacetylase: nagA (EQG49_04910).
  N-Acetyl-D-glucosamine => N-Acetyl-D-glucosamine 6-phosphate. Protein N(pi)-phospho-L-histidine + N-Acetyl-D-glucosamine <=> Protein histidine + N-Acetyl-D-glucosamine 6-phosphate (R05199, EC 2.7.1.193). Catalysed by sugar PTS system EIIA component: EQG49_01300; N-acetylglucosamine PTS system EIICBA or EIICB component: EQG49_06140.
  N-Acetylmuramate => N-Acetylmuramic acid 6-phosphate. N-Acetylmuramate + Protein N(pi)-phospho-L-histidine <=> N-Acetylmuramic acid 6-phosphate + Protein histidine (R08559, EC 2.7.1.192). Catalysed by sugar PTS system EIIA component: EQG49_01300.
  alpha-D-Glucose 6-phosphate <=> beta-D-Fructose 6-phosphate (R02740, EC 5.3.1.9). Catalysed by glucose-6-phosphate isomerase: EQG49_09050.
  alpha-D-Glucose 6-phosphate <=> D-Fructose 6-phosphate (R13199, EC 5.3.1.9). Catalysed by glucose-6-phosphate isomerase: EQG49_09050.
  D-Glucose 1-phosphate <=> ADP-glucose. ATP + D-Glucose 1-phosphate <=> Diphosphate + ADP-glucose (R00948, EC 2.7.7.27). Catalysed by glucose-1-phosphate adenylyltransferase: EQG49_07720, glgD (EQG49_07725).
  1,4-beta-D-Xylan => D-Xylose. D-Xylose + 1,4-beta-D-Xylan <=> 1,4-beta-D-Xylan + H2O (R01433, EC 3.2.1.37). Catalysed by xylan 1,4-beta-xylosidase: EQG49_08710, EQG49_10865.
  UDP-L-arabinose <=> UDP-L-arabinofuranose (R09009, EC 5.4.99.9). Catalysed by UDP-galactopyranose mutase: glf.
  D-Mannose => D-Mannose 6-phosphate. Protein N(pi)-phospho-L-histidine + D-Mannose <=> Protein histidine + D-Mannose 6-phosphate (R02630, EC 2.7.1.191). Catalysed by mannose PTS system EIIAB component: manX (EQG49_09435), manX (EQG49_10665); mannose PTS system EIIC component: EQG49_09440.
  D-Fructose => D-Fructose 6-phosphate. ATP + D-Fructose <=> ADP + D-Fructose 6-phosphate (R00760, EC 2.7.1.4). Catalysed by fructokinase: EQG49_03990, EQG49_08325.
  D-Glucose => alpha-D-Glucose 6-phosphate. Protein N(pi)-phospho-L-histidine + D-Glucose <=> Protein histidine + alpha-D-Glucose 6-phosphate (R02738, EC 2.7.1.199). Catalysed by sugar PTS system EIIA component: EQG49_01300.

Modules complete in this genome
  UDP-Glc biosynthesis, Glc => UDP-Glc (M00549)
  UDP-GlcNAc biosynthesis, prokaryotes, Fru-6P => UDP-GlcNAc (M00909)
  UDP-MurNAc biosynthesis, Fru-6P => UDP-MurNAc (M00995)
  UDP-Galf biosynthesis, UDP-Glc => UDP-Galf (M01004)
